L-methionine biosynthesis via de novo pathway in Labedella populi

Class: Amino-acid biosynthesis. Proteins placed by automatic annotation (unreviewed entries).

Sub-pathway: L-homoserine from L-aspartate
Step 1 of 3: aspartate kinase (EC 2.7.2.4). Genes: ELQ92_04255 (A0A3S4E7Z3)
  L-aspartate + ATP = 4-phospho-L-aspartate + ADP [RHEA:23776]
Step 2 of 3: aspartate-semialdehyde dehydrogenase (EC 1.2.1.11). Genes: asd (ELQ92_04260, A0A444QFR2)
  L-aspartate 4-semialdehyde + phosphate + NADP(+) = 4-phospho-L-aspartate + NADPH + H(+) [RHEA:24284]
Step 3 of 3: homoserine dehydrogenase (EC 1.1.1.3). Genes: ELQ92_05480 (A0A444QGM0)
  L-homoserine + NAD(+) = L-aspartate 4-semialdehyde + NADH + H(+) [RHEA:15757]
  L-homoserine + NADP(+) = L-aspartate 4-semialdehyde + NADPH + H(+) [RHEA:15761]

Sub-pathway: O-acetyl-L-homoserine from L-homoserine
Step 1 of 1: homoserine O-acetyltransferase (EC 2.3.1.31). Genes: metXA (ELQ92_05155, A0A444QG76)
  L-homoserine + acetyl-CoA = O-acetyl-L-homoserine + CoA [RHEA:13701]
